A KEGG organism pathway
Organism: Mannheimia granulomatis (Prokaryotes > Bacteria > other Gammaproteobacteria > Mannheimia)
Derived from the reference map by orthology, which does not show that the pathway is active here.
Only part of this genome's gene assignments is listed here.

## Interactions and regulation (reference wiring, genes placed by orthology)
- beta-Lactam antibiotics indirectly activates oppB/A4G16_06620 [oppF].
- oppB/A4G16_06620 [oppF] indirectly activates A4G16_06070 [nagZ]/A4G16_07880 [nagZ].

## Genes
- A4G16_06070: beta-N-acetylhexosaminidase [K01207; EC 3.2.1.52]
- A4G16_07880: beta-N-acetylhexosaminidase [K01207; EC 3.2.1.52]
- A4G16_06620: microcin ABC transporter ATP-binding protein [K10823]
- oppB (A4G16_06610): oligopeptide transport system permease protein [K15581]

The pathway described above: beta-Lactam resistance - Mannheimia granulomatis
KEGG pathway mgra01501
Class: Human Diseases > Drug resistance: antimicrobial
